MapMan bin: RNA processing > pre-mRNA splicing > U12-type-intron-specific minor spliceosome > U11 small nuclear ribonucleoprotein particle (snRNP) > protein factor (U11-59K)
Species: Allium sativum
Database: MapMan bin assignment (PLAZA 5.0)
Identifier: 16.2.4.1.3
Parent bin: RNA processing > pre-mRNA splicing > U12-type-intron-specific minor spliceosome > U11 small nuclear ribonucleoprotein particle (snRNP)

Genes assigned to this bin (1):
- Asa8G00962
